# RNA processing > organelle machinery > pre-RNA splicing > plastidial RNA splicing

Organism: Chenopodium quinoa
Source: MapMan bin assignment (MapMan store resource 546)

RNA processing > organelle machinery > pre-RNA splicing > plastidial RNA splicing > CFM-type splicing factor families (14):
- aur62010412-ra
- aur62025336-ra
- aur62028324-ra
- aur62016804-ra
- aur62009012-ra
- aur62009017-ra
- aur62020876-ra
- aur62005411-ra
- aur62013340-ra
- aur62014072-ra
- aur62029546-ra
- aur62023289-ra
- aur62011146-ra
- aur62043982-ra

RNA processing > organelle machinery > pre-RNA splicing > plastidial RNA splicing > group-II intron splicing RNA helicase (RH3) (2):
aur62003551-ra, aur62017865-ra

RNA processing > organelle machinery > pre-RNA splicing > plastidial RNA splicing > splicing factor (mTERF4) (2):
aur62043406-ra, aur62041195-ra

RNA processing > organelle machinery > pre-RNA splicing > plastidial RNA splicing > splicing factor (THA8) (3):
aur62002271-ra aur62037326-ra aur62038966-ra

RNA processing > organelle machinery > pre-RNA splicing > plastidial RNA splicing > splicing factor (cPTH ) (2):
- aur62012051-ra
- aur62024317-ra

RNA processing > organelle machinery > pre-RNA splicing > plastidial RNA splicing > group-II intron splicing RNA helicase (ISE2) (2):
aur62026327-ra, aur62026525-ra

RNA processing > organelle machinery > pre-RNA splicing > plastidial RNA splicing > splicing factor (WSL4) (2):
aur62014385-ra, aur62019126-ra

RNA processing > organelle machinery > pre-RNA splicing > plastidial RNA splicing > splicing factor (PBF2) (1):
aur62029463-ra

RNA processing > organelle machinery > pre-RNA splicing > plastidial RNA splicing > splicing factor (CRR16) (1):
- aur62013761-ra

RNA processing > organelle machinery > pre-RNA splicing > plastidial RNA splicing > splicing factor (U18-L8) (2):
aur62005804-ra, aur62032794-ra

RNA processing > organelle machinery > pre-RNA splicing > plastidial RNA splicing > mRNA processing factor (SOT5) (3):
- aur62003548-ra
- aur62017862-ra
- aur62014930-ra

RNA processing > organelle machinery > pre-RNA splicing > plastidial RNA splicing > splicing factor (OTP51) (2):
- aur62011424-ra
- aur62016636-ra

RNA processing > organelle machinery > pre-RNA splicing > plastidial RNA splicing > organelle RNA splicing factor (APO) (8):
aur62016602-ra, aur62040270-ra, aur62041700-ra, aur62011455-ra, aur62015865-ra, aur62003975-ra, aur62026128-ra, aur62009536-ra

RNA processing > organelle machinery > pre-RNA splicing > plastidial RNA splicing > splicing factor (PDM3) (2):
- aur62018305-ra
- aur62030576-ra

RNA processing > organelle machinery > pre-RNA splicing > plastidial RNA splicing > splicing factor (PDM4) (2):
- aur62028175-ra
- aur62002061-ra

RNA processing > organelle machinery > pre-RNA splicing > plastidial RNA splicing > splicing factor (OTP70) (2):
aur62016178-ra, aur62035097-ra

RNA processing > organelle machinery > pre-RNA splicing > plastidial RNA splicing > splicing factor (HPE1) (2):
aur62018459-ra, aur62020959-ra

RNA processing > organelle machinery > pre-RNA splicing > plastidial RNA splicing > trans-splicing factor (EMB2654) (2):
aur62026047-ra, aur62024458-ra

RNA processing > organelle machinery > pre-RNA splicing > plastidial RNA splicing > trans-splicing factor (PPR4) (3):
- aur62021021-ra
- aur62034326-ra
- aur62018420-ra

RNA processing > organelle machinery > pre-RNA splicing > plastidial RNA splicing > maturase (MatK) (1):
yp_009380111.1

RNA processing > organelle machinery > pre-RNA splicing > plastidial RNA splicing > ribonuclease (RNC1) (2):
- aur62003982-ra
- aur62040267-ra

RNA processing > organelle machinery > pre-RNA splicing > plastidial RNA splicing > basal splicing factor (WTF1) (2):
aur62004216-ra, aur62013632-ra

Identifier: 16.6.1.1
Parent bin: RNA processing > organelle machinery > pre-RNA splicing
Child terms with annotated genes: RNA processing > organelle machinery > pre-RNA splicing > plastidial RNA splicing > CFM-type splicing factor families (14); RNA processing > organelle machinery > pre-RNA splicing > plastidial RNA splicing > group-II intron splicing RNA helicase (RH3) (2); RNA processing > organelle machinery > pre-RNA splicing > plastidial RNA splicing > splicing factor (mTERF4) (2); RNA processing > organelle machinery > pre-RNA splicing > plastidial RNA splicing > splicing factor (THA8) (3); RNA processing > organelle machinery > pre-RNA splicing > plastidial RNA splicing > splicing factor (cPTH ) (2); RNA processing > organelle machinery > pre-RNA splicing > plastidial RNA splicing > group-II intron splicing RNA helicase (ISE2) (2); RNA processing > organelle machinery > pre-RNA splicing > plastidial RNA splicing > splicing factor (WSL4) (2); RNA processing > organelle machinery > pre-RNA splicing > plastidial RNA splicing > splicing factor (PBF2) (1); RNA processing > organelle machinery > pre-RNA splicing > plastidial RNA splicing > splicing factor (CRR16) (1); RNA processing > organelle machinery > pre-RNA splicing > plastidial RNA splicing > splicing factor (U18-L8) (2); RNA processing > organelle machinery > pre-RNA splicing > plastidial RNA splicing > mRNA processing factor (SOT5) (3); RNA processing > organelle machinery > pre-RNA splicing > plastidial RNA splicing > splicing factor (OTP51) (2); RNA processing > organelle machinery > pre-RNA splicing > plastidial RNA splicing > organelle RNA splicing factor (APO) (8); RNA processing > organelle machinery > pre-RNA splicing > plastidial RNA splicing > splicing factor (PDM3) (2); RNA processing > organelle machinery > pre-RNA splicing > plastidial RNA splicing > splicing factor (PDM4) (2); RNA processing > organelle machinery > pre-RNA splicing > plastidial RNA splicing > splicing factor (OTP70) (2); RNA processing > organelle machinery > pre-RNA splicing > plastidial RNA splicing > splicing factor (HPE1) (2); RNA processing > organelle machinery > pre-RNA splicing > plastidial RNA splicing > trans-splicing factor (EMB2654) (2); RNA processing > organelle machinery > pre-RNA splicing > plastidial RNA splicing > trans-splicing factor (PPR4) (3); RNA processing > organelle machinery > pre-RNA splicing > plastidial RNA splicing > maturase (MatK) (1); RNA processing > organelle machinery > pre-RNA splicing > plastidial RNA splicing > ribonuclease (RNC1) (2); RNA processing > organelle machinery > pre-RNA splicing > plastidial RNA splicing > basal splicing factor (WTF1) (2)
